One subsystem of Haecon_GEMv09 (haecon-GEM), a genome-scale metabolic model of Haemonchus contortus: 11 reactions and 5 genes.

1. pyridoxal-5'-phosphate phosphohydrolase, EC 3.1.3.74
   H2O + pyridoxal-phosphate => Pi + pyridoxal  (cytosol)
   Genes: V3C99_016271 or V3C99_017904

2. ATP:pyridoxal 5'-phosphotransferase, EC 2.7.1.35
   ATP + pyridoxal => ADP + H+ + pyridoxal-phosphate  (cytosol)
   Genes: V3C99_003608

3. pyridoxine:oxygen oxidoreductase (deaminating), EC 1.1.3.12, 1.4.3.5
   H2O2 + pyridoxal <=> O2 + pyridoxine  (cytosol)
   Genes: V3C99_001796

4. ATP:pyridoxine 5'-phosphotransferase, EC 2.7.1.35
   ATP + pyridoxine => ADP + H+ + pyridoxine-phosphate  (cytosol)
   Genes: V3C99_003608

5. pyridoxine 5'-phosphate:oxygen oxidoreductase, EC 1.4.3.5
   O2 + pyridoxine-phosphate => H2O2 + pyridoxal-phosphate  (cytosol)
   Genes: V3C99_001796

6. pyridoxine-5'-phosphate phosphohydrolase, EC 3.1.3.74
   H2O + pyridoxine-phosphate => Pi + pyridoxine  (cytosol)
   Genes: V3C99_016271

7. pyridoxal:oxygen 4-oxidoreductase, EC 1.2.3.1
   H2O + O2 + pyridoxal => 4-pyridoxate + H2O2  (cytosol)
   Genes: V3C99_007776

8. ATP:pyridoxal 5'-phosphotransferase, EC 2.7.1.35
   ATP + pyridoxamine => ADP + H+ + pyridoxamine-phosphate  (cytosol)
   Genes: V3C99_003608

9. pyridoxamine-5'-phosphate:oxygen oxidoreductase (deaminating), EC 1.4.3.5
   H2O + O2 + pyridoxamine-phosphate => H+ + H2O2 + NH3 + pyridoxal-phosphate  (cytosol)
   Genes: V3C99_001796

10. pyridoxamine-5'-phosphate phosphohydrolase, EC 3.1.3.74
   H2O + pyridoxamine-phosphate => Pi + pyridoxamine  (cytosol)
   Genes: V3C99_016271

11. pyridoxamine:oxygen oxidoreductase (deaminating), EC 1.4.3.5
   H2O + O2 + pyridoxamine => H+ + H2O2 + NH3 + pyridoxal  (cytosol)
   Genes: V3C99_001796

Subsystem: Vitamin B6 metabolism